Lipopolysaccharide biosynthesis in Thalassovita mediterranea

Class: Bacterial outer membrane biogenesis. Proteins placed by automatic annotation (unreviewed entries).

Member: 3-deoxy-8-phosphooctulonate synthase (EC 2.5.1.55). Genes: kdsA (TM5383_02234, A0A0P1H5W7)
  D-arabinose 5-phosphate + phosphoenolpyruvate + H2O = 3-deoxy-alpha-D-manno-2-octulosonate-8-phosphate + phosphate [RHEA:14053]
